MapMan bin: Protein homeostasis > ubiquitin-proteasome system > 26S proteasome > 19S regulatory particle > non-ATPase components > regulatory component RPN9
Species: Hordeum vulgare
Database: MapMan bin assignment (PLAZA 5.0)
Identifier: 19.2.5.2.2.8
Parent bin: Protein homeostasis > ubiquitin-proteasome system > 26S proteasome > 19S regulatory particle > non-ATPase components

Genes assigned to this bin (2):
- Horvu_MOREX_1H01G322400
- Horvu_MOREX_2H01G631500
